One subsystem of Gut microbiome atlas model msp_0788, a genome-scale metabolic model of unclassified Rhodospirillaceae (metagenomic species pangenome msp_0788): 5 reactions.
The model file names no subsystems; reactions are grouped by the subsystem or pathway that their identifiers have in BiGG, VMH, KEGG or MetaCyc, so a group may be only a fragment of its pathway.

1. Taurocholate amidohydrolase, EC 3.5.1.24
   H2O + Taurocholate <-> Taurine + Cholate  (cytosol)

2. chenodeoxycholoyltaurine amidohydrolase, EC 3.5.1.24, 3.5.1.74
   H2O + Taurochenodeoxycholate <-> Taurine + Chenodiol  (cytosol)

3. Glycochenodeoxycholate amidohydrolase, EC 3.5.1.24
   H2O + Glycochenodeoxycholate <-> Glycine + Chenodiol  (cytosol)

4. Glycocholate amidohydrolase, EC 3.5.1.24
   H2O + Glycocholate <-> Glycine + Cholate  (cytosol)

5. 3alpha,7alpha-dihydroxy-5beta-cholestanate,NADPH:oxygenoxidoreductase (26-hydroxylating), EC 1.14.13.15
   NADPH + O2 + H+ + 3alpha,7alpha-Dihydroxy-5beta-cholestan-26-al <-> H2O + NADP + 3alpha,7alpha-Dihydroxy-5beta-cholestanate  (cytosol)

Subsystem: Primary bile acid biosynthesis